DTTP biosynthesis in Wansuia hejianensis

Class: Pyrimidine metabolism. Proteins placed by automatic annotation (unreviewed entries).

Member: thymidylate synthase (EC 2.1.1.45). Genes: thyA (H9Q79_08045, A0A7G9GHC2)
  dUMP + (6R)-5,10-methylene-5,6,7,8-tetrahydrofolate = 7,8-dihydrofolate + dTMP [RHEA:12104]
